Glutathione redox reactions I

Organism: Humulus lupulus var. lupulus
Source: Plant Reactome R-HLP-1119437

Inferred computationally, by protein orthology, from the curated rice pathway; names of forms and residue numbers follow that pathway's proteins.

Part of: Cofactor biosyntheses

Steps in order:

Reaction 1: glutathione peroxidase
Reaction: H2O2 + 2 GSH => GSSG + 2 H2O
Location: cytosol
Catalyst: Glutathione peroxidase., glutathione peroxidase activity (EC 1.11.1.9)
Where:
  GSH = glutathionate(1-)
  GSSG = glutathione disulfide(2-)
  Glutathione peroxidase. = any of Homologues of glutathione peroxidase domain containing protein (LOC_OS03G24380.1), HUMLU_pri_000061F.g24.t1, HUMLU_pri_002950F.g15.t1, HUMLU_pri_000096F.g23.t1
  Homologues of glutathione peroxidase domain containing protein (LOC_OS03G24380.1) = any of HUMLU_pri_005273F.g5.t1, HUMLU_pri_005852F.g2.t1
Leads to: step 2

Reaction 2: Glutathione-disulfide reductase
Reaction: GSSG + NADPH + H+ => 2 GSH + NADP+
Location: cytosol
Catalyst: Glutathione-disulfide reductase., glutathione-disulfide reductase (NADPH) activity (EC 1.8.1.7)
Where:
  Glutathione-disulfide reductase. = any of HUMLU_pri_000203F.g8.t4, HUMLU_pri_008602F.g5.t3
Leads to: step 1

Members (7): HUMLU_pri_000061F.g24.t1, HUMLU_pri_000096F.g23.t1, HUMLU_pri_000203F.g8.t4, HUMLU_pri_002950F.g15.t1, HUMLU_pri_005273F.g5.t1, HUMLU_pri_005852F.g2.t1, HUMLU_pri_008602F.g5.t3